Pyrimidine metabolism - Fervidobacterium islandicum
KEGG pathway fia00240
Organism: Fervidobacterium islandicum (Prokaryotes > Bacteria > Thermotogota > Fervidobacterium)
Genes are placed on KEGG's reference pathway by orthology. The organism may not use every step.
Class: Metabolism > Nucleotide metabolism

Pyrimidine ribonucleotide biosynthesis, UMP => UDP/UTP,CDP/CTP (module M00052, complete in this genome):
1) UMP <=> UDP. ATP + UMP <=> ADP + UDP (R00158, EC 2.7.4.22). Catalysed by uridylate kinase: pyrH (NA23_05255).
2) UDP <=> UTP. ATP + UDP <=> ADP + UTP (R00156, EC 2.7.4.6). Catalysed by nucleoside-diphosphate kinase: ndk (NA23_05650).
3) UTP => CTP. ATP + UTP + Ammonia <=> ADP + Orthophosphate + CTP (R00571, EC 6.3.4.2). Catalysed by CTP synthase: NA23_03370. Alternatively: ATP + UTP + L-Glutamine + H2O <=> ADP + Orthophosphate + CTP + L-Glutamate (R00573, EC 6.3.4.2). Catalysed by CTP synthase: NA23_03370.
4) CTP <=> CDP. ATP + CDP <=> ADP + CTP (R00570, EC 2.7.4.6). Catalysed by nucleoside-diphosphate kinase: ndk.

Pyrimidine deoxyribonucleotide biosynthesis, UDP => dTTP (module M00938, partly present):
1) UDP => dUDP. Reaction R02018. No gene is listed for this step.
2) dUDP <=> dUTP. ATP + dUDP <=> ADP + dUTP (R02331, EC 2.7.4.6). Catalysed by nucleoside-diphosphate kinase: ndk.
3) dUTP => dUMP. Reaction R02100. No gene is listed for this step.
4) dUMP => dTMP. 5,10-Methylenetetrahydrofolate + dUMP + NADPH + H+ <=> Tetrahydrofolate + dTMP + NADP+ (R06613, EC 2.1.1.148). Catalysed by thymidylate synthase (FAD): thyX (NA23_08625).
5) dTMP => dTDP. ATP + dTMP <=> ADP + dTDP (R02094, EC 2.7.4.9). Catalysed by dTMP kinase: tmk (NA23_04795).
6) dTDP <=> dTTP. ATP + dTDP <=> ADP + dTTP (R02093, EC 2.7.4.6). Catalysed by nucleoside-diphosphate kinase: ndk.

Further reactions:
  Carbamoyl phosphate => N-Carbamoyl-L-aspartate. Carbamoyl phosphate + L-Aspartate <=> Orthophosphate + N-Carbamoyl-L-aspartate (R01397, EC 2.1.3.2). Catalysed by aspartate carbamoyltransferase: NA23_01665.
  N-Carbamoyl-L-aspartate <=> (S)-Dihydroorotate. (S)-Dihydroorotate + H2O <=> N-Carbamoyl-L-aspartate (R01993, EC 3.5.2.3). Catalysed by dihydroorotase: NA23_04110.
  (S)-Dihydroorotate <=> Orotate. (S)-Dihydroorotate + NAD+ <=> Orotate + H+ + NADH (R01869, EC 1.3.1.14). Catalysed by dihydroorotate dehydrogenase electron transfer subunit: NA23_04115.
  Orotate + 5-Phospho-alpha-D-ribose 1-diphosphate <=> Orotidine 5'-phosphate. Orotidine 5'-phosphate + Diphosphate <=> Orotate + 5-Phospho-alpha-D-ribose 1-diphosphate (R01870, EC 2.4.2.10). Catalysed by orotate phosphoribosyltransferase: pyrE (NA23_04130).
  Orotidine 5'-phosphate => UMP. Orotidine 5'-phosphate <=> UMP + CO2 (R00965, EC 4.1.1.23). Catalysed by orotidine-5'-phosphate decarboxylase: pyrF (NA23_04125).
  Uracil => UMP. UMP + Diphosphate <=> Uracil + 5-Phospho-alpha-D-ribose 1-diphosphate (R00966, EC 2.4.2.9). Catalysed by uracil phosphoribosyltransferase: upp (NA23_03715); pyrimidine operon attenuation protein / uracil phosphoribosyltransferase: pyrR (NA23_07245).
  UMP => Uridine. UMP + H2O <=> Uridine + Orthophosphate (R00963, EC 3.1.3.5). Catalysed by 5'/3'-nucleotidase: surE (NA23_06480); 5'-nucleotidase / UDP-sugar diphosphatase: NA23_04490.
  Uridine => UMP. ATP + Uridine <=> ADP + UMP (R00964, EC 2.7.1.48). Catalysed by uridine kinase: NA23_02165, udk (NA23_02820).
  Uracil <=> Pseudouridine 5'-phosphate. Uracil + D-Ribose 5-phosphate <=> Pseudouridine 5'-phosphate + H2O (R01055, EC 4.2.1.70). Catalysed by pseudouridylate synthase: NA23_07815.
  Uridine => UMP. UTP + Uridine <=> UDP + UMP (R00967). Catalysed by uridine kinase: NA23_02165, udk.
  Uridine => UMP. GTP + Uridine <=> GDP + UMP (R00968, EC 2.7.1.48). Catalysed by uridine kinase: NA23_02165, udk.
  Uridine => UMP. ITP + Uridine <=> IDP + UMP (R00970). Catalysed by uridine kinase: NA23_02165, udk.
  Uridine <=> Uracil. Uridine + Orthophosphate <=> Uracil + alpha-D-Ribose 1-phosphate (R01876, EC 2.4.2.2). Catalysed by pyrimidine-nucleoside phosphorylase: NA23_00405.
  Uridine => UMP. dGTP + Uridine <=> dGDP + UMP (R01880). Catalysed by uridine kinase: NA23_02165, udk.
  Uridine => UMP. dTTP + Uridine <=> dTDP + UMP (R02097). Catalysed by uridine kinase: NA23_02165, udk.
  Uridine => UMP. dCTP + Uridine <=> dCDP + UMP (R02327). Catalysed by uridine kinase: NA23_02165, udk.
  Uridine => UMP. dUTP + Uridine <=> dUDP + UMP (R02332). Catalysed by uridine kinase: NA23_02165, udk.
  dUMP => dUDP. ATP + dUMP <=> ADP + dUDP (R02098, EC 2.7.4.9). Catalysed by dTMP kinase: tmk.
  dUMP => Deoxyuridine. dUMP + H2O <=> Deoxyuridine + Orthophosphate (R02102, EC 3.1.3.5). Catalysed by 5'/3'-nucleotidase: surE; 5'-nucleotidase / UDP-sugar diphosphatase: NA23_04490.
  Deoxyuridine => dUMP. ATP + Deoxyuridine <=> ADP + dUMP (R02099, EC 2.7.1.21). Catalysed by thymidine kinase: NA23_04960.
  Deoxyuridine <=> Uracil. Deoxyuridine + Orthophosphate <=> Uracil + 2-Deoxy-D-ribose 1-phosphate (R02484, EC 2.4.2.2). Catalysed by pyrimidine-nucleoside phosphorylase: NA23_00405.
  dTMP => Thymidine. dTMP + H2O <=> Thymidine + Orthophosphate (R01569, EC 3.1.3.5). Catalysed by 5'/3'-nucleotidase: surE; 5'-nucleotidase / UDP-sugar diphosphatase: NA23_04490.
  Thymidine => dTMP. ATP + Thymidine <=> ADP + dTMP (R01567, EC 2.7.1.21). Catalysed by thymidine kinase: NA23_04960.
  Thymidine <=> Thymine + 2-Deoxy-D-ribose 1-phosphate. Thymidine + Orthophosphate <=> Thymine + 2-Deoxy-D-ribose 1-phosphate (R01570, EC 2.4.2.2). Catalysed by pyrimidine-nucleoside phosphorylase: NA23_00405.
  dTTP => dTMP. dTTP + H2O <=> dTMP + Diphosphate (R11323, EC 3.6.1.9, 3.6.1.-). Catalysed by nucleoside triphosphate diphosphatase: mazG (NA23_06390); nucleoside triphosphate pyrophosphatase: NA23_03260.
  UTP => UMP. UTP + H2O <=> UMP + Diphosphate (R00662, EC 3.6.1.9, 3.6.1.-). Catalysed by nucleoside triphosphate diphosphatase: mazG; nucleoside triphosphate pyrophosphatase: NA23_03260.
  UTP => dUTP. UTP + Formate <=> dUTP + CO2 + H2O (R11635, EC 1.1.98.6). Catalysed by ribonucleoside-triphosphate reductase (formate): NA23_07505.
  CTP => CMP. CTP + H2O <=> CMP + Diphosphate (R00515, EC 3.6.1.9, 3.6.1.-). Catalysed by nucleoside triphosphate diphosphatase: mazG; nucleoside triphosphate pyrophosphatase: NA23_03260.
  Cytosine <=> Cytidine. Cytidine + Orthophosphate <=> Cytosine + alpha-D-Ribose 1-phosphate (R02296, EC 2.4.2.2). Catalysed by pyrimidine-nucleoside phosphorylase: NA23_00405.
  Cytidine => CMP. ATP + Cytidine <=> ADP + CMP (R00513, EC 2.7.1.48). Catalysed by uridine kinase: NA23_02165, udk.
  CMP => Cytidine. CMP + H2O <=> Cytidine + Orthophosphate (R00511, EC 3.1.3.5). Catalysed by 5'/3'-nucleotidase: surE; 5'-nucleotidase / UDP-sugar diphosphatase: NA23_04490.
  Cytidine => CMP. UTP + Cytidine <=> UDP + CMP (R00516). Catalysed by uridine kinase: NA23_02165, udk.
  CMP <=> CDP. ATP + CMP <=> ADP + CDP (R00512, EC 2.7.4.25). Catalysed by CMP/dCMP kinase: cmk (NA23_09440).
  dCDP <=> dCTP. ATP + dCDP <=> ADP + dCTP (R02326, EC 2.7.4.6). Catalysed by nucleoside-diphosphate kinase: ndk.
  dCMP => dUMP. dCMP + H2O <=> dUMP + Ammonia (R01663, EC 3.5.4.12). Catalysed by dCMP deaminase: NA23_05630.
  dCMP => Deoxycytidine. dCMP + H2O <=> Deoxycytidine + Orthophosphate (R01664, EC 3.1.3.5). Catalysed by 5'/3'-nucleotidase: surE; 5'-nucleotidase / UDP-sugar diphosphatase: NA23_04490.
  dCMP <=> dCDP. ATP + dCMP <=> ADP + dCDP (R01665, EC 2.7.4.25). Catalysed by CMP/dCMP kinase: cmk.
  2'-Deoxy-5-hydroxymethylcytidine-5'-diphosphate => 2'-Deoxy-5-hydroxymethylcytidine-5'-triphosphate. 2'-Deoxy-5-hydroxymethylcytidine-5'-diphosphate + ATP <=> 2'-Deoxy-5-hydroxymethylcytidine-5'-triphosphate + ADP (R00139, EC 2.7.4.6). Catalysed by nucleoside-diphosphate kinase: ndk.
  Deoxycytidine => Deoxyuridine. Deoxycytidine + H2O <=> Deoxyuridine + Ammonia (R02485, EC 3.5.4.5). Catalysed by cytidine deaminase: NA23_05585.
  Cytidine => CMP. GTP + Cytidine <=> GDP + CMP (R00517, EC 2.7.1.48). Catalysed by uridine kinase: NA23_02165, udk.
  Cytidine => CMP. dATP + Cytidine <=> dADP + CMP (R01548). Catalysed by uridine kinase: NA23_02165, udk.
  Cytidine => Uridine. Cytidine + H2O <=> Uridine + Ammonia (R01878, EC 3.5.4.5). Catalysed by cytidine deaminase: NA23_05585.
  Cytidine => CMP. dGTP + Cytidine <=> dGDP + CMP (R02091). Catalysed by uridine kinase: NA23_02165, udk.
  Cytidine => CMP. dCTP + Cytidine <=> dCDP + CMP (R02371). Catalysed by uridine kinase: NA23_02165, udk.
  Cytidine => CMP. dUTP + Cytidine <=> dUDP + CMP (R02372). Catalysed by uridine kinase: NA23_02165, udk.
  CTP => dCTP. CTP + Formate <=> dCTP + CO2 + H2O (R11636, EC 1.1.98.6). Catalysed by ribonucleoside-triphosphate reductase (formate): NA23_07505.
  2',3'-Cyclic UMP => 3'-UMP. 2',3'-Cyclic UMP + H2O <=> 3'-UMP (R03538, EC 3.1.4.16). Catalysed by 2',3'-cyclic-nucleotide 2'-phosphodiesterase / 3'-nucleotidase: NA23_04955, NA23_05740.
  3'-UMP => Uridine. 3'-UMP + H2O <=> Uridine + Orthophosphate (R01877, EC 3.1.3.6). Catalysed by 2',3'-cyclic-nucleotide 2'-phosphodiesterase / 3'-nucleotidase: NA23_04955, NA23_05740; 5'/3'-nucleotidase: surE.
  2',3'-Cyclic CMP => 3'-CMP. 2',3'-Cyclic CMP + H2O <=> 3'-CMP (R03929, EC 3.1.4.16). Catalysed by 2',3'-cyclic-nucleotide 2'-phosphodiesterase / 3'-nucleotidase: NA23_04955, NA23_05740.
  3'-CMP => Cytidine. 3'-CMP + H2O <=> Cytidine + Orthophosphate (R02370, EC 3.1.3.6). Catalysed by 2',3'-cyclic-nucleotide 2'-phosphodiesterase / 3'-nucleotidase: NA23_04955, NA23_05740; 5'/3'-nucleotidase: surE.

Modules complete in this genome:
  Pyrimidine ribonucleotide biosynthesis, UMP => UDP/UTP,CDP/CTP (M00052)
